Organism: Beta vulgaris
Source: MapMan bin assignment (PLAZA 5.0)

Genes assigned to this bin (1):
- EL10Ac7g15977

MapMan bin: RNA processing > messenger ribonucleoparticle (mRNP) export > TREX/THO mRNP trafficking complex > mRNA export adaptor activities > mRNA-binding adaptor (ALY/Tho4)
Identifier: 16.10.1.2.1
Parent bin: RNA processing > messenger ribonucleoparticle (mRNP) export > TREX/THO mRNP trafficking complex > mRNA export adaptor activities
